Pathway: Glycerolipid metabolism - Xenorhabdus taiwanensis
KEGG pathway xta00561
Organism: Xenorhabdus taiwanensis (Prokaryotes > Bacteria > Enterobacteria > Xenorhabdus)
The steps and any description are KEGG's general ones. This genome's genes are matched to them by orthology.
Only part of this genome's gene assignments is listed here.
Class: Metabolism > Lipid metabolism

## Reactions
* sn-Glycerol 3-phosphate => 1-Acyl-sn-glycerol 3-phosphate. sn-Glycerol 3-phosphate + Acyl-CoA <=> 1-Acyl-sn-glycerol 3-phosphate + CoA (R00851, EC 2.3.1.15). Catalysed by glycerol-3-phosphate O-acyltransferase: plsB (TCT1_30720).
* Glycerol => sn-Glycerol 3-phosphate. ATP + Glycerol <=> ADP + sn-Glycerol 3-phosphate (R00847, EC 2.7.1.30). Catalysed by glycerol kinase: glpK (TCT1_35080).
